# Biosynthesis of vancomycin group antibiotics - Pseudoxanthomonas daejeonensis
KEGG pathway pdd01055
Organism: Pseudoxanthomonas daejeonensis (Prokaryotes > Bacteria > other Gammaproteobacteria > Pseudoxanthomonas)
The steps and any description are KEGG's general ones. This genome's genes are matched to them by orthology.
Only part of this genome's gene assignments is listed here.
Class: Metabolism > Metabolism of terpenoids and polyketides

## Reactions
  dTDP-glucose => dTDP-4-oxo-6-deoxy-D-glucose. dTDP-glucose <=> dTDP-4-oxo-6-deoxy-D-glucose + H2O (R06513, EC 4.2.1.46). Catalysed by dTDP-glucose 4,6-dehydratase: rfbB (MNQ95_09770).
